Organism: Bifidobacterium stellenboschense. Proteins placed by automatic annotation (unreviewed entries).

Sub-pathway: D-ribose 5-phosphate from D-ribulose 5-phosphate (non-oxidative stage)
Step 1 of 1: ribose-5-phosphate isomerase (EC 5.3.1.6). Genes: rpiA (BSTEL_1633, A0A087DT31)
  aldehydo-D-ribose 5-phosphate = D-ribulose 5-phosphate [RHEA:14657]

Sub-pathway: D-glyceraldehyde 3-phosphate and beta-D-fructose 6-phosphate from D-ribose 5-phosphate and D-xylulose 5-phosphate (non-oxidative stage)
Step 2 of 3: transaldolase (EC 2.2.1.2). Genes: tal (BSTEL_0928, A0A087E0A5)
  D-sedoheptulose 7-phosphate + D-glyceraldehyde 3-phosphate = D-erythrose 4-phosphate + beta-D-fructose 6-phosphate [RHEA:17053]

Sub-pathway: D-ribulose 5-phosphate from D-glucose 6-phosphate (oxidative stage)
Step 1 of 3: glucose-6-phosphate dehydrogenase (NADP(+)) (EC 1.1.1.49); glucose-6-phosphate dehydrogenase [NAD(P)(+)] (EC 1.1.1.363). Genes: zwf (BSTEL_1530, A0A087DIR9)
  D-glucose 6-phosphate + NADP(+) = 6-phospho-D-glucono-1,5-lactone + NADPH + H(+) [RHEA:15841]
Step 2 of 3: 6-phosphogluconolactonase (EC 3.1.1.31). Genes: BSTEL_1532 (A0A087DIS1)
  6-phospho-D-glucono-1,5-lactone + H2O = 6-phospho-D-gluconate + H(+) [RHEA:12556]
Step 3 of 3: phosphogluconate dehydrogenase (NADP(+)-dependent, decarboxylating) (EC 1.1.1.44). Genes: BSTEL_2215 (A0A087D908), BSTEL_1533 (A0A087DIS2)
  6-phospho-D-gluconate + NADP(+) = D-ribulose 5-phosphate + CO2 + NADPH [RHEA:10116]

Pathway: pentose phosphate pathway (carbohydrate degradation) in Bifidobacterium stellenboschense.
